Organism: Tardibacter chloracetimidivorans JJ-A5, genome GCF_001890385.1 (Alphaproteobacteria); 10 of 11 orthologous groups of one pathway present.

- IlvA, Threonine deaminase (COG1171; EC 4.3.1.19): BSL82_RS00750 (WP_072595587.1, 416 aa)
- IlvB, Acetolactate synthase large subunit (COG0028; EC 2.2.1.6): BSL82_RS04045 (WP_072596152.1, 583 aa), BSL82_RS11975 (WP_072597724.1, 564 aa)
- IlvH, Acetolactate synthase small subunit (COG0440; EC 2.2.1.6): BSL82_RS04050 (WP_072596153.1, 171 aa)
- IlvC, Ketol-acid reductoisomerase (COG0059; EC 1.1.1.86): BSL82_RS04055 (WP_072596154.1, 339 aa)
- IlvD, Dihydroxyacid dehydratase (COG0129; EC 4.2.1.9): BSL82_RS06425 (WP_072598636.1, 574 aa), BSL82_RS14775 (WP_046193838.1, 573 aa)
- LeuA, Isopropylmalate synthase (COG0119; EC 2.3.3.13): BSL82_RS04075 (WP_072598584.1, 514 aa), BSL82_RS04690 (WP_072596253.1, 304 aa), BSL82_RS10335 (WP_072597405.1, 342 aa), BSL82_RS10440 (WP_072597443.1, 348 aa), BSL82_RS11310 (WP_072597620.1, 344 aa)
- LeuC, 3-isopropylmalate dehydratase large subunit (COG0065; EC 4.2.1.33): BSL82_RS00420 (WP_072595530.1, 479 aa), BSL82_RS04685 (WP_072596252.1, 467 aa)
- LeuD, 3-isopropylmalate dehydratase small subunit (COG0066; EC 4.2.1.33): BSL82_RS00425 (WP_072595531.1, 199 aa), BSL82_RS04680 (WP_072596251.1, 223 aa)
- IlvE, Branched-chain amino acid aminotransferase (COG0115; EC 2.6.1.42): BSL82_RS08090 (WP_083579315.1, 599 aa)
- AspB, Alanine aminotransferase (COG0436; EC 2.6.1.2): BSL82_RS00475 (WP_072595540.1, 403 aa), BSL82_RS08095 (WP_072596823.1, 400 aa), BSL82_RS08265 (WP_072596853.1, 384 aa)
Not found in this genome: TyrB (COG1448)

Pathway or system: Isoleucine, leucine, valine biosynthesis.
